Organism: Miscanthus sinensis
Source: MapMan bin assignment (PLAZA 5.0)

Genes assigned to this bin (3):
- Misin18G127100
- Misin19G133700
- Misin18G186600

MapMan bin: Cell cycle organisation > cytokinesis > phragmoplast microtubule organization > microtubule-associated protein (MAP65-2)
Identifier: 13.4.3.6
Parent bin: Cell cycle organisation > cytokinesis > phragmoplast microtubule organization
